One subsystem of AGORA2 Tannerella sp 6 1 58FAA CT1, a genome-scale metabolic model of Tannerella sp 6 1 58FAA CT1, version 2.01: 22 reactions and 22 genes.

reaction | equation | compartment | EC | gene rule | PMID
Acetyl Coenzyme A Synthetase | Acetate + ATP + Coenzyme A => Acetyl-CoA + AMP + Diphosphate | cytosol | 6.2.1.1 | - | -
alcohol dehydrogenase (ethanol) | Ethanol + Nicotinamide adenine dinucleotide <=> Acetaldehyde + proton + Nicotinamide adenine dinucleotide - reduced | cytosol | 1.1.1.1, 1.1.1.71 | HMPREF1033_RS13915 | -
Enolase | D-Glycerate 2-phosphate <=> Water + Phosphoenolpyruvate | cytosol | 4.2.1.11 | HMPREF1033_RS10355 | -
Pyruvate Kinase | ADP + proton + Phosphoenolpyruvate => ATP + Pyruvate | cytosol | 2.7.1.40 | HMPREF1033_RS09130 | -
Pyruvate,phosphate dikinase. | ATP + hydrogenphosphate + Pyruvate => AMP + proton + Phosphoenolpyruvate + Diphosphate | cytosol | 2.7.9.1 | HMPREF1033_RS02010 | -
phosphoenolpyruvate synthase | ATP + Water + Pyruvate => AMP + 2 proton + Phosphoenolpyruvate + hydrogenphosphate | cytosol | 2.7.9.2 | HMPREF1033_RS11475 | -
aldose 1-epimerase (glucose), reversible | beta D-glucose <=> D-glucose | cytosol | 5.1.3.3 | HMPREF1033_RS11295 or HMPREF1033_RS08785 | -
Hexokinase (D-Glucose:ATP) | ATP + D-glucose => ADP + D-Glucose 6-phosphate + proton | cytosol | 2.7.1.1, 2.7.1.2 | HMPREF1033_RS01700 or HMPREF1033_RS11120 | -
alpha-D-Glucose 6-phosphate ketol-isomerase | D-Glucose 6-phosphate <=> beta-D-glucose 6-phosphate | cytosol | 5.3.1.9 | HMPREF1033_RS12830 | -
beta-D-Glucose 6-phosphate ketol-isomerase | beta-D-glucose 6-phosphate <=> D-Fructose 6-phosphate | cytosol | 5.3.1.9 | HMPREF1033_RS12830 | -
Phosphofructokinase | ATP + D-Fructose 6-phosphate => ADP + D-Fructose 1,6-bisphosphate + proton | cytosol | 2.7.1.11 | HMPREF1033_RS10890 | -
Fructose-Bisphosphate Aldolase | D-Fructose 1,6-bisphosphate <=> Dihydroxyacetone phosphate + Glyceraldehyde 3-phosphate | cytosol | 4.1.2.13 | HMPREF1033_RS13230 | -
Triose-Phosphate Isomerase | Dihydroxyacetone phosphate <=> Glyceraldehyde 3-phosphate | cytosol | 5.3.1.1 | HMPREF1033_RS04565 or HMPREF1033_RS04570 | -
Glyceraldehyde-3-Phosphate Dehydrogenase | Glyceraldehyde 3-phosphate + Nicotinamide adenine dinucleotide + hydrogenphosphate <=> 3-Phospho-D-glyceroyl phosphate + proton + Nicotinamide adenine dinucleotide - reduced | cytosol | 1.2.1.12, 1.2.1.59 | HMPREF1033_RS15575 | -
Phosphoglycerate Kinase | 3-Phospho-D-glycerate + ATP <=> 3-Phospho-D-glyceroyl phosphate + ADP | cytosol | 2.7.2.3 | HMPREF1033_RS03395 | -
Fructose-Bisphosphatase | D-Fructose 1,6-bisphosphate + Water => D-Fructose 6-phosphate + hydrogenphosphate | cytosol | 3.1.3.11 | HMPREF1033_RS11245 | -
Glucose-6-Phosphate Isomerase | D-Glucose 6-phosphate <=> D-Fructose 6-phosphate | cytosol | 5.3.1.9 | HMPREF1033_RS12830 | -
phosphoglucomutase | beta D-Glucose 1-phosphate <=> beta-D-glucose 6-phosphate | cytosol | 5.4.2.2 | HMPREF1033_RS08230 | -
Phosphoglucomutase | D-Glucose 1-phosphate <=> D-Glucose 6-phosphate | cytosol | 5.4.2.2, 5.4.2.5, 5.4.2.8 | HMPREF1033_RS03590 | -
ATPD-glucose 6-phosphotransferase | ATP + beta D-glucose => ADP + beta-D-glucose 6-phosphate + proton | cytosol | 2.7.1.1 | HMPREF1033_RS11120 or HMPREF1033_RS01700 | -
Phosphofructokinase | ATP + D-Tagatose 6-phosphate => ADP + proton + D-Tagatose 1,6-biphosphate | cytosol | 2.7.1.11 | HMPREF1033_RS10890 | -
Phosphoglycerate Mutase | D-Glycerate 2-phosphate <=> 3-Phospho-D-glycerate | cytosol | 5.4.2.1, 5.4.2.11, 5.4.2.12 | (HMPREF1033_RS09785 or HMPREF1033_RS02885) or HMPREF1033_RS08530 | -

Subsystem: Glycolysis/gluconeogenesis